Organism: Fusarium pseudograminearum CS3096. Proteins placed by automatic annotation (unreviewed entries).

Other members. Genes: FPSE_04561 (K3VNE8), FPSE_02236 (K3VU79), FPSE_10295 (K3VXU6), FPSE_10119 (K3VXY4)

Pathway: L-arabinan degradation (glycan metabolism) in Fusarium pseudograminearum CS3096.
